# Photosynthesis > photophosphorylation > cytochrome b6/f complex > assembly > assembly factor (HCF222)

Organism: Trifolium pratense
Source: MapMan bin assignment (PLAZA 5.0)

Genes assigned to this bin (1):
- TPR.G15952

Identifier: 1.1.2.9.4
Parent bin: Photosynthesis > photophosphorylation > cytochrome b6/f complex > assembly
